3-deoxy-D-manno-octulosonate biosynthesis in Noviherbaspirillum cavernae

Class: Carbohydrate biosynthesis. Proteins placed by automatic annotation (unreviewed entries).

Sub-pathway: 3-deoxy-D-manno-octulosonate from D-ribulose 5-phosphate
Step 2 of 3: 3-deoxy-8-phosphooctulonate synthase (EC 2.5.1.55). Genes: kdsA (D3870_11000, A0A418X1Z3)
  D-arabinose 5-phosphate + phosphoenolpyruvate + H2O = 3-deoxy-alpha-D-manno-2-octulosonate-8-phosphate + phosphate [RHEA:14053]
